Citric Acid Cycle in Vibrio tasmaniensis LGP32
Subsystem of EMBL GEMs Vibrio tasmaniensis LGP32, a genome-scale metabolic model of Vibrio tasmaniensis LGP32. It holds 11 reactions and 15 genes.
The model file names no subsystems; reactions are grouped by the subsystem or pathway that their identifiers have in BiGG, VMH, KEGG or MetaCyc, so a group may be only a fragment of its pathway.

reaction | equation | compartment | EC | gene rule | PMID
FRD2: Fumarate reductase | Fumarate + Menaquinol 8 → Menaquinone 8 + Succinate | cytosol | - | OCV30_RS01245 [WP_009847917_1] and WP_009847918.1 and WP_012603096.1 and WP_012603097.1 | -
SUCOAS: Succinyl-CoA synthetase (ADP-forming) | ATP + CoA + Succinate ⇌ ADP + Phosphate + Succinyl-CoA | cytosol | 6.2.1.5 | sucD [WP_004734209_1] and WP_009847317.1 | -
FRD3: Fumarate reductase | 2-Demethylmenaquinol 8 + Fumarate → 2-Demethylmenaquinone 8 + Succinate | cytosol | 1.3.99.1 | OCV30_RS01245 [WP_009847917_1] and WP_009847918.1 and WP_012603096.1 and WP_012603097.1 | -
FUM: Fumarase | Fumarate + H2O ⇌ L-Malate | cytosol | 4.2.1.2 | OCV30_RS09050 [WP_009847029_1] or WP_012604982.1 | -
MDH: Malate dehydrogenase | L-Malate + NAD+ ⇌ H+ + NADH + Oxaloacetate | cytosol | 1.1.1.37 | mdh [WP_009847834_1] | -
CS: Citrate synthase | Acetyl-CoA + H2O + Oxaloacetate → Citrate + CoA + H+ | cytosol | 2.3.3.3 | OCV30_RS11250 [WP_004734217_1] | -
ACONT: Aconitase | Citrate ⇌ Isocitrate | cytosol | 4.2.1.3 | WP_029223086.1 | -
ACONTb: Aconitase (half-reaction B, Isocitrate hydro-lyase) | Cis-Aconitate + H2O ⇌ Isocitrate | cytosol | 4.2.1.3 | WP_029223086.1 | -
ICDHyr: Isocitrate dehydrogenase (NADP) | Isocitrate + NADP+ ⇌ 2-Oxoglutarate + CO2 + NADPH | cytosol | 1.1.1.42 | OCV30_RS05680 [WP_009846335_1] | -
AKGDH: 2-Oxogluterate dehydrogenase | 2-Oxoglutarate + CoA + NAD+ → CO2 + NADH + Succinyl-CoA | cytosol | 2.3.1.61 | WP_012604528.1 and sucA [WP_012604529_1] and lpdA [WP_012604738_1] | -
ACONTa: Aconitase (half-reaction A, Citrate hydro-lyase) | Citrate ⇌ Cis-Aconitate + H2O | cytosol | 4.2.1.3 | WP_029223086.1 | -